EMBL GEMs Streptomyces phaeochromogenes NRRL B 1248: Mannan Metabolism
Organism: Streptomyces phaeochromogenes NRRL B 1248
3 reactions and 1 gene.
The model file names no subsystems; reactions are grouped by the subsystem or pathway that their identifiers have in BiGG, VMH, KEGG or MetaCyc, so a group may be only a fragment of its pathway.

- H2O + Mannotetraose -> D-Mannose + Mannotriose (beta-1,4) in the cytosol. Mannase, encoded by WP_055610203.1.
- H2O + Mannotriose (beta-1,4) -> D-Mannose + Mannobiose (beta-1,4) in the cytosol. Mannase, encoded by WP_055610203.1.
- H2O + Mannobiose (beta-1,4) -> 2 D-Mannose in the cytosol. Mannase, encoded by WP_055610203.1.